Organism: Halopolyspora algeriensis. Proteins placed by automatic annotation (unreviewed entries).

Other members. Genes: DFQ14_107182 (A0A368VR07)

Pathway: phospholipid metabolism (lipid metabolism) in Halopolyspora algeriensis.
